Naphthalene degradation - Heyndrickxia coagulans 2-6
KEGG pathway bck00626
Organism: Heyndrickxia coagulans 2-6 (Prokaryotes > Bacteria > Bacilli > Heyndrickxia)
Projected from a reference pathway through KEGG orthologs, so not all of it need apply to this organism.
Class: Metabolism > Xenobiotics biodegradation and metabolism

## Reactions
1-Hydroxymethylnaphthalene => 1-Naphthaldehyde. 1-Hydroxymethylnaphthalene + NAD+ <=> 1-Naphthaldehyde + NADH + H+ (R06917, EC 1.1.1.1). Catalysed by S-(hydroxymethyl)glutathione dehydrogenase / alcohol dehydrogenase: BCO26_0370, adhB (BCO26_1901); acetaldehyde dehydrogenase / alcohol dehydrogenase: BCO26_0567; alcohol dehydrogenase, propanol-preferring: BCO26_2625.
(2-Naphthyl)methanol => 2-Naphthaldehyde. (2-Naphthyl)methanol + NAD+ <=> 2-Naphthaldehyde + NADH + H+ (R06927, EC 1.1.1.1). Catalysed by S-(hydroxymethyl)glutathione dehydrogenase / alcohol dehydrogenase: BCO26_0370, adhB; acetaldehyde dehydrogenase / alcohol dehydrogenase: BCO26_0567; alcohol dehydrogenase, propanol-preferring: BCO26_2625.
